A KEGG organism pathway
Organism: Humibacter ginsenosidimutans (Prokaryotes > Bacteria > Actinomycetota > Humibacter)
The steps and any description are KEGG's general ones. This genome's genes are matched to them by orthology.
Only part of this genome's gene assignments is listed here.

Reactions
* L-Tyrosine <=> 3-(4-Hydroxyphenyl)pyruvate. L-Tyrosine + 2-Oxoglutarate <=> 3-(4-Hydroxyphenyl)pyruvate + L-Glutamate (R00734, EC 2.6.1.9). Catalysed by histidinol-phosphate aminotransferase: FPZ11_00735, FPZ11_12215.
* Prephenate => 3-(4-Hydroxyphenyl)pyruvate. Prephenate + NAD+ <=> 3-(4-Hydroxyphenyl)pyruvate + CO2 + NADH + H+ (R01728, EC 1.3.1.12). Catalysed by prephenate dehydrogenase: FPZ11_00980.

This pathway is Novobiocin biosynthesis - Humibacter ginsenosidimutans.
KEGG pathway huw00401
Class: Metabolism > Biosynthesis of other secondary metabolites
